One subsystem of EMBL GEMs Rheinheimera texasensis DSM 17496, a genome-scale metabolic model of Rheinheimera texasensis DSM 17496: 28 reactions and 16 genes.
The model file names no subsystems; reactions are grouped by the subsystem or pathway that their identifiers have in BiGG, VMH, KEGG or MetaCyc, so a group may be only a fragment of its pathway.

1. 3-methylbutanoic acid transport via diffusion (extracellular to periplasm)
   3-Methylbutanoic acid [extracellular space] <=> 3-Methylbutanoic acid [periplasm]
   Genes: WP_031571288.1

2. Aerobactin secretion (to extracellular)
   Aerobactin minus Fe3 [periplasm] + H+ [periplasm] => H+ [cytosol] + Aerobactin minus Fe3 [extracellular space]

3. Aerobactin transport via ton system (extracellular)
   Aerobactin [extracellular space] + H+ [periplasm] => H+ [cytosol] + Aerobactin [periplasm]

4. Benzoate transport via diffusion (extracellular to periplasm)
   Benzoate [extracellular space] <=> Benzoate [periplasm]
   Genes: WP_031571288.1

5. Chloramphenicol transport via TolC system
   Chloramphenicol [periplasm] + H+ [periplasm] => H+ [cytosol] + Chloramphenicol [extracellular space]
   Genes: WP_031567273.1 and WP_031568959.1 and WP_051686118.1

6. Cromate transport via diffusion (extracellular to periplasm)
   Chromate [extracellular space] <=> Chromate [periplasm]
   Genes: WP_031571288.1

7. Fatty acid (dodecanoate) transport via facilitated irreversible diffusion (extracellular to periplasm)
   Dodecanoate (n-C12:0) [extracellular space] => Dodecanoate (n-C12:0) [periplasm]
   Genes: WP_031565658.1

8. Doxorubicin transport via TolC system
   Doxorubicin [periplasm] + H+ [periplasm] => H+ [cytosol] + Doxorubicin [extracellular space]
   Genes: WP_031567273.1 and WP_031568959.1 and WP_051686118.1

9. Fe-enterobactin transport via ton system (extracellular)
   Fe-enterobactin [extracellular space] + H+ [periplasm] => H+ [cytosol] + Fe-enterobactin [periplasm]
   Genes: (WP_031569613.1 and WP_031571772.1 and WP_084164562.1) or (WP_031565381.1 and WP_031569613.1 and WP_031571772.1 and WP_051686053.1) or (WP_031567961.1 and WP_031569613.1 and WP_031571611.1 and WP_031571772.1) or (WP_031567961.1 and WP_031569613.1 and WP_031571772.1 and WP_051686053.1)

10. Fusidic acid transport via TolC system
   Fusidic acid [periplasm] + H+ [periplasm] => H+ [cytosol] + Fusidic acid [extracellular space]
   Genes: WP_031567273.1 and WP_031568959.1 and WP_051686118.1

11. Guanine transport via diffusion (extracellular to periplasm)
   Guanine [extracellular space] <=> Guanine [periplasm]
   Genes: WP_031571288.1

12. Hexadecanoate transport via facilitated irreversible diffusion (extracellular to periplasm)
   Hexadecanoate (n-C16:0) [extracellular space] => Hexadecanoate (n-C16:0) [periplasm]
   Genes: WP_031565658.1

13. Hexadecenoate transport via facilitated irreversible diffusion (extracellular to periplasm)
   Hexadecenoate (n-C16:1) [extracellular space] => Hexadecenoate (n-C16:1) [periplasm]
   Genes: WP_031565658.1

14. 4-hydroxyphenylacetate transport via diffusion (extracellular to periplasm)
   4-Hydroxyphenylacetate [extracellular space] <=> 4-Hydroxyphenylacetate [periplasm]
   Genes: WP_031568759.1 or WP_084164534.1

15. Isobutyrate transport via diffusion (extracellular to periplasm)
   Isobutyrate [extracellular space] <=> Isobutyrate [periplasm]
   Genes: WP_031571288.1

16. Minocycline transport via TolC system
   H+ [periplasm] + Minocycline [periplasm] => H+ [cytosol] + Minocycline [extracellular space]
   Genes: WP_031567273.1 and WP_031568959.1 and WP_051686118.1

17. Octadecanoate transport via facilitated irreversible diffusion (extracellular to periplasm)
   Octadecanoate (n-C18:0) [extracellular space] => Octadecanoate (n-C18:0) [periplasm]
   Genes: WP_031565658.1

18. Octadecenoate (n-C18:1) transport via facilitated irreversible diffusion (extracellular to periplasm)
   Octadecenoate (n-C18:1) [extracellular space] => Octadecenoate (n-C18:1) [periplasm]
   Genes: WP_031565658.1

19. Oxalate:Formate antiporter (extracellular to periplasm)
   Oxalate [extracellular space] <=> Oxalate [periplasm]
   Genes: WP_031571288.1

20. Salmochelin S4 Fe III transport via ton system extracellular
   H+ [periplasm] + Salmochelin-S4-Fe-III [extracellular space] => H+ [cytosol] + Salmochelin-S4-Fe-III [periplasm]
   Genes: (WP_031565000.1 and WP_031567961.1 and WP_031569613.1 and WP_031571772.1) or (WP_031567961.1 and WP_031569269.1 and WP_031569613.1 and WP_031571772.1) or (WP_031567961.1 and WP_031569613.1 and WP_031571611.1 and WP_031571772.1) or (WP_031567961.1 and WP_031569613.1 and WP_031571772.1 and WP_051686053.1)

21. Toluene  outer membrane porin transport
   Toluene [extracellular space] <=> Toluene [periplasm]
   Genes: WP_031571288.1

22. Tetradecanoate transport via facilitated irreversible diffusion (extracellular to periplasm)
   Tetradecanoate (n-C14:0) [extracellular space] => Tetradecanoate (n-C14:0) [periplasm]
   Genes: WP_031565658.1

23. Tetradecenoate transport via facilitated irreversible diffusion (extracellular to periplasm)
   Tetradecenoate (n-C14:1) [extracellular space] => Tetradecenoate (n-C14:1) [periplasm]
   Genes: WP_031565658.1

24. Tetracycline transport via TolC system
   H+ [periplasm] + Tetracycline [periplasm] => H+ [cytosol] + Tetracycline [extracellular space]
   Genes: WP_031567273.1 and WP_031568959.1 and WP_051686118.1

25. Novobiocin transport via diffusion (extracellular to periplasm)
   Novobiocin [extracellular space] <=> Novobiocin [periplasm]
   Genes: none (spontaneous)

26. Novobiocin transport via TolC system
   H+ [periplasm] + Novobiocin [periplasm] => H+ [cytosol] + Novobiocin [extracellular space]
   Genes: WP_031567273.1 and WP_031568959.1 and WP_051686118.1

27. Rifampin transport via diffusion (extracellular to periplasm)
   Rifampin [extracellular space] <=> Rifampin [periplasm]
   Genes: none (spontaneous)

28. Rifampin transport via TolC system
   H+ [periplasm] + Rifampin [periplasm] => H+ [cytosol] + Rifampin [extracellular space]
   Genes: WP_031567273.1 and WP_031568959.1 and WP_051686118.1

Genes: WP_031571288.1, WP_031567273.1, WP_031568959.1, WP_051686118.1, WP_031565658.1, WP_031569613.1, WP_031571772.1, WP_084164562.1, WP_031565381.1, WP_051686053.1, WP_031567961.1, WP_031571611.1, WP_031568759.1, WP_084164534.1, WP_031565000.1, WP_031569269.1

Subsystem: Transport, Outer Membrane